Pathway: Inositol phosphate metabolism - Sporolactobacillus terrae
KEGG pathway stea00562
Organism: Sporolactobacillus terrae (Prokaryotes > Bacteria > Bacilli > Sporolactobacillus)
Projected from a reference pathway through KEGG orthologs, so not all of it need apply to this organism.
Class: Metabolism > Carbohydrate metabolism

Reactions:
- 1D-myo-Inositol 3-phosphate => myo-Inositol. 1D-myo-Inositol 3-phosphate + H2O <=> myo-Inositol + Orthophosphate (R01187, EC 3.1.3.25). Catalysed by myo-inositol-1(or 4)-monophosphatase: C0679_06135.
- Inositol 1-phosphate => myo-Inositol. Inositol 1-phosphate + H2O <=> myo-Inositol + Orthophosphate (R01185, EC 3.1.3.25). Catalysed by myo-inositol-1(or 4)-monophosphatase: C0679_06135.
- Glycerone phosphate => D-Glyceraldehyde 3-phosphate. D-Glyceraldehyde 3-phosphate <=> Glycerone phosphate (R01015, EC 5.3.1.1). Catalysed by triosephosphate isomerase (TIM): C0679_04815.
- myo-Inositol 4-phosphate => myo-Inositol. myo-Inositol 4-phosphate + H2O <=> myo-Inositol + Orthophosphate (R01186, EC 3.1.3.25). Catalysed by myo-inositol-1(or 4)-monophosphatase: C0679_06135.
- scyllo-Inositol <=> 2,4,6/3,5-Pentahydroxycyclohexanone. scyllo-Inositol + NADP+ <=> 2,4,6/3,5-Pentahydroxycyclohexanone + NADPH + H+ (R09954, EC 1.1.1.-). Catalysed by scyllo-inositol 2-dehydrogenase (NADP+): C0679_11975.
